Organism: Paracoccus suum. Proteins placed by automatic annotation (unreviewed entries).

Member: apolipoprotein N-acyltransferase (EC 2.3.1.269). Genes: lnt (DRW48_10130, A0A344PKU7)
  N-terminal S-1,2-diacyl-sn-glyceryl-L-cysteinyl-[lipoprotein] + a glycerophospholipid = N-acyl-S-1,2-diacyl-sn-glyceryl-L-cysteinyl-[lipoprotein] + a 2-acyl-sn-glycero-3-phospholipid + H(+) [RHEA:48228]

Pathway: lipoprotein biosynthesis (N-acyl transfer) (protein modification) in Paracoccus suum.
